# Protein translocation > endoplasmic reticulum > GET post-translational insertion system > receptor component GET2

Organism: Glycine max
Source: MapMan bin assignment (MapMan store resource 533)

Genes assigned to this bin (3):
- LOC100813081 (uncharacterized LOC100813081)
- LOC100816014 (uncharacterized LOC100816014)
- LOC100818995 (uncharacterized LOC100818995)

Identifier: 23.3.2.1
Parent bin: Protein translocation > endoplasmic reticulum > GET post-translational insertion system
